One subsystem of 2315334.3 (emmamglass/ProbioticsAndWomensHealth), a genome-scale metabolic model of Helicobacter burdigaliensis: 18 reactions and 21 genes.
The model file names no subsystems; reactions are grouped by the subsystem or pathway that their identifiers have in BiGG, VMH, KEGG or MetaCyc, so a group may be only a fragment of its pathway.
Identifiers like ful:C4N20_13790 are KEGG genes, often of other species, which seem to stand in for this genome's matching genes.

1. L-Arogenate hydro-lyase (decarboxylating), EC 4.2.1.51, 4.2.1.91
   Pretyrosine + H+ => L-Phenylalanine + H2O + CO2  (cytosol)
   Genes: ful:C4N20_13790 or lri:NCTC12151_00836 or had:CDV25_03485 or alq:C7Y71_000395

2. ATP:shikimate 3-phosphotransferase, EC 2.7.1.71
   Shikimate + ATP <=> 3-phosphoshikimate + ADP + H+  (cytosol)
   Genes: had:CDV25_00450

3. 3-Phosphoshikimate 1-Carboxyvinyltransferase, EC 2.5.1.19
   Phosphoenolpyruvate + 3-phosphoshikimate => Phosphate + 5-O--1-Carboxyvinyl-3-phosphoshikimate  (cytosol)
   Genes: had:CDV25_08260

4. Chorismate Synthase, EC 4.2.3.5
   5-O--1-Carboxyvinyl-3-phosphoshikimate => Phosphate + Chorismate  (cytosol)
   Genes: had:CDV25_01890

5. ANS, EC 4.1.3.27
   L-Glutamine + Chorismate => L-Glutamate + Anthranilate + Pyruvate + H+  (cytosol)
   Genes: sphb:EP837_02416 or had:CDV25_05790 or had:CDV25_05795

6. ANPRT, EC 2.4.2.18
   Anthranilate + PRPP => N-5-phosphoribosyl-anthranilate + PPi + H+  (cytosol)
   Genes: had:CDV25_05790 or daa:AKL17_1428

7. Pra Isomerase, EC 5.3.1.24
   N-5-phosphoribosyl-anthranilate <=> 1-(2-carboxyphenylamino)-1-deoxyribulose 5-phosphate  (cytosol)
   Genes: had:CDV25_05785

8. 1-(2-Carboxyphenylamino)-1-deoxy-D-ribulose-5-phosphate, EC 4.1.1.48
   1-(2-carboxyphenylamino)-1-deoxyribulose 5-phosphate + H+ => H2O + CO2 + Indoleglycerol phosphate  (cytosol)
   Genes: had:CDV25_05785 or had:CDV25_09545

9. (1S,2R)-1-C-(Indol-3-Yl)Glycerol 3-Phosphate D-Glyceraldehyde-3-Phosphate-Lyase, EC 4.1.2.8, 4.2.1.20
   Indoleglycerol phosphate <=> indol + Glyceraldehyde3-phosphate  (cytosol)
   Genes: hcp:HCN_1045 or had:CDV25_05805 or had:CDV25_05620

10. L-Serine hydro-lyase (adding indoleglycerol-phosphate), EC 4.2.1.122, 4.2.1.20
   L-Serine + indol => L-Tryptophan + H2O  (cytosol)
   Genes: hcp:HCN_1045 or had:CDV25_05805 or had:CDV25_05620

11. Chorismate Pyruvate-Lyase (Amino-Accepting; Anthranilate-Forming), EC 4.1.3.27
   NH3 + Chorismate => H2O + Pyruvate + H+ + Anthranilate  (cytosol)
   Genes: sphb:EP837_02416 or had:CDV25_05790 or had:CDV25_05795

12. Chorismate Mutase, EC 5.4.99.5
   Chorismate => Prephenate  (cytosol)
   Genes: had:CDV25_03485

13. Prephenate Dehydratase, EC 4.2.1.51, 4.2.1.91
   Prephenate + H+ => Phenylpyruvate + H2O + CO2  (cytosol)
   Genes: ful:C4N20_13790 or lri:NCTC12151_00836 or had:CDV25_03485 or alq:C7Y71_000395

14. Prephenate Dehydrogenase, EC 1.3.1.12
   NAD + Prephenate => p-hydroxyphenylpyruvate + NADH + CO2  (cytosol)
   Genes: had:CDV25_05190

15. Shikimate 5-Dehydrogenase, EC 1.1.1.25, 1.1.1.282
   NADP + Shikimate <=> NADPH + H+ + 3-Dehydroshikimate  (cytosol)
   Genes: had:CDV25_06100

16. 3-DEHYDROQUINATE-DEHYDRATASE-RXN, EC 4.2.1.10
   5-Dehydroquinate <=> 3-Dehydroshikimate + H2O  (cytosol)
   Genes: had:CDV25_05240

17. Dahpsyn-Rxn.N, EC 2.5.1.54, 4.1.2.15
   H2O + Phosphoenolpyruvate + D-Erythrose4-phosphate => Phosphate + DAHP  (cytosol)
   Genes: had:CDV25_01715

18. 3-Dehydroquinate-Synthase-Rxn.D, EC 4.2.3.4
   DAHP => 5-Dehydroquinate + Phosphate  (cytosol)
   Genes: had:CDV25_05460

Genes: ful:C4N20_13790, lri:NCTC12151_00836, had:CDV25_03485, alq:C7Y71_000395, had:CDV25_05190, sphb:EP837_02416, had:CDV25_05790, had:CDV25_05795, daa:AKL17_1428, had:CDV25_05460, hcp:HCN_1045, had:CDV25_05805, had:CDV25_05620, had:CDV25_01890, had:CDV25_00450, had:CDV25_05240, had:CDV25_05785, had:CDV25_09545, had:CDV25_06100, had:CDV25_01715, had:CDV25_08260

Subsystem: Phenylalanine, tyrosine and tryptophan biosynthesis